One subsystem of AGORA2 Corynebacterium argentoratense DSM 44202, a genome-scale metabolic model of Corynebacterium argentoratense DSM 44202, version 2.01: 5 reactions and 3 genes.

1. Propanoate:CoA ligase (AMP-forming) irreversible
   ATP + H+ + Propionate => Propinol adenylate + Diphosphate  (cytosol)
   Genes: CARG_RS08200

2. Propinol Adenylate:Coa Ligase (AMP-Forming) Ec:6.2.1.17 Ec:6.2.1.1
   Propinol adenylate + CoA <=> AMP + H+ + Propanoyl-CoA  (cytosol)
   Genes: CARG_RS08200

3. ATP:(R)-Glycerate 3-Phosphotransferase Ec:2.7.1.31
   ATP + D-glycerate => 3-Phospho-D-glycerate + ADP + H+  (cytosol)
   Genes: CARG_RS04655

4. Isocitrate:NADP+ Oxidoreductase (Decarboxylating) Ec:1.1.1.42
   Isocitrate + NADP+ <=> oxalatosuccinate(3-) + H+ + NADPH  (cytosol)
   Genes: CARG_RS07660

5. Oxalosuccinate:NADP+ Oxidoreductase (Decarboxylating) Ec:1.1.1.42
   oxalatosuccinate(3-) + H+ => 2-Oxoglutarate + CO2  (cytosol)
   Genes: CARG_RS07660

Subsystem: Unassigned